Organism: Corallococcus macrosporus DSM 14697. Proteins placed by automatic annotation (unreviewed entries).

Other members. Genes: MYMAC_001089 (A0A250JNP7)

Pathway: L-arginine degradation via AST pathway (amino-acid degradation) in Corallococcus macrosporus DSM 14697.
